Phytohormone action > salicylic acid > perception and signal transduction
Chenopodium quinoa, MapMan bin assignment (PLAZA 5.0)

Identifier: 11.8.2
Parent bin: Phytohormone action > salicylic acid
Child terms with annotated genes: Phytohormone action > salicylic acid > perception and signal transduction > receptor protein (NPR1) (2)

Phytohormone action > salicylic acid > perception and signal transduction > receptor protein (NPR1) (2):
AUR62033940, LOC110683051
